Pathway: Biosynthesis of unsaturated fatty acids - Planococcus versutus
KEGG pathway pll01040
Organism: Planococcus versutus (Prokaryotes > Bacteria > Bacilli > Planococcus)
The steps and any description are KEGG's general ones. This genome's genes are matched to them by orthology.
Class: Metabolism > Lipid metabolism

Reactions
  Palmitoyl-CoA => Hexadecanoic acid. Palmitoyl-CoA + H2O <=> CoA + Hexadecanoic acid (R01274, EC 3.1.2.2, 3.1.2.-). Catalysed by acyl-CoA thioesterase I: I858_011465.
  Octadecanoyl-[acyl-carrier protein] => Oleoyl-[acyl-carrier protein]. Octadecanoyl-[acyl-carrier protein] + 2 Reduced ferredoxin + Oxygen + 2 H+ <=> Oleoyl-[acyl-carrier protein] + 2 Oxidized ferredoxin + 2 H2O (R03370, EC 1.14.19.2). Catalysed by acyl-[acyl-carrier protein] desaturase: I858_014835.
